# Cysteine and methionine metabolism - Idiomarina loihiensis GSL 199
KEGG pathway ili00270
Organism: Idiomarina loihiensis GSL 199 (Prokaryotes > Bacteria > other Gammaproteobacteria > Idiomarina)
Projected from a reference pathway through KEGG orthologs, so not all of it need apply to this organism.
Class: Metabolism > Amino acid metabolism

Cysteine and methionine are sulfur-containing amino acids. Cysteine is synthesized from serine through different pathways in different organism groups. In bacteria and plants, cysteine is converted from serine (via acetylserine) by transfer of hydrogen sulfide. In animals, methionine-derived homocysteine is used as sulfur source and its condensation product with serine (cystathionine) is converted to cysteine. Cysteine is metabolized to pyruvate in multiple routes. Methionine is an essential amino acid, which animals cannot synthesize. In bacteria and plants, methionine is synthesized from aspartate. S-Adenosylmethionine (SAM), synthesized from methionine and ATP, is a methyl group donor in many important transfer reactions including DNA methylation for regulation of gene expression. SAM may also be used to regenerate methionine in the methionine salvage pathway.

[Methionine degradation (module M00035, complete in this genome)]
1. L-Methionine => S-Adenosyl-L-methionine. Orthophosphate + Diphosphate + S-Adenosyl-L-methionine <=> ATP + L-Methionine + H2O (R00177, EC 2.5.1.6). Catalysed by S-adenosylmethionine synthetase: K734_11155.
2. S-Adenosyl-L-methionine => S-Adenosyl-L-homocysteine. S-Adenosyl-L-methionine + DNA cytosine <=> S-Adenosyl-L-homocysteine + 5-Methylcytosine in DNA (R04858, EC 2.1.1.37). Catalysed by DNA (cytosine-5)-methyltransferase 1: K734_12720.
3. S-Adenosyl-L-homocysteine => L-Homocysteine. S-Adenosyl-L-homocysteine + H2O <=> Adenosine + L-Homocysteine (R00192, EC 3.13.2.1). Catalysed by adenosylhomocysteinase: K734_02425.
4. L-Serine + L-Homocysteine => L-Cystathionine. L-Serine + L-Homocysteine <=> L-Cystathionine + H2O (R01290, EC 4.2.1.22). Catalysed by cystathionine beta-synthase: K734_01095.

[Cysteine biosynthesis, serine => cysteine (module M00021, complete in this genome)]
1. L-Serine <=> O-Acetyl-L-serine. L-Serine + Acetyl-CoA <=> O-Acetyl-L-serine + CoA (R00586, EC 2.3.1.30). Catalysed by serine O-acetyltransferase: K734_00155.
2. O-Acetyl-L-serine + Hydrogen sulfide => L-Cysteine. O-Acetyl-L-serine + Hydrogen sulfide <=> L-Cysteine + Acetate (R00897, EC 2.5.1.47). Catalysed by cysteine synthase: K734_10895.

[Methionine biosynthesis, aspartate => homoserine => methionine (module M00017, partly present)]
1. L-Aspartate => 4-Phospho-L-aspartate. ATP + L-Aspartate <=> ADP + 4-Phospho-L-aspartate (R00480, EC 2.7.2.4). Catalysed by aspartate kinase: K734_07230; bifunctional aspartokinase / homoserine dehydrogenase 2: metL (K734_12410).
2. 4-Phospho-L-aspartate => L-Aspartate 4-semialdehyde. L-Aspartate 4-semialdehyde + Orthophosphate + NADP+ <=> 4-Phospho-L-aspartate + NADPH + H+ (R02291, EC 1.2.1.11). Catalysed by aspartate-semialdehyde dehydrogenase: K734_05125.
3. L-Aspartate 4-semialdehyde <=> L-Homoserine. L-Homoserine + NAD+ <=> L-Aspartate 4-semialdehyde + NADH + H+ (R01773, EC 1.1.1.3). Catalysed by bifunctional aspartokinase / homoserine dehydrogenase 2: metL. Alternatively: L-Homoserine + NADP+ <=> L-Aspartate 4-semialdehyde + NADPH + H+ (R01775, EC 1.1.1.3). Catalysed by bifunctional aspartokinase / homoserine dehydrogenase 2: metL.
4. L-Homoserine <=> O-Succinyl-L-homoserine. Succinyl-CoA + L-Homoserine <=> CoA + O-Succinyl-L-homoserine (R01777, EC 2.3.1.46). Catalysed by homoserine O-acetyltransferase/O-succinyltransferase: K734_10865.
5. O-Succinyl-L-homoserine => L-Cystathionine. O-Succinyl-L-homoserine + L-Cysteine <=> L-Cystathionine + Succinate (R03260, EC 2.5.1.48). Catalysed by cystathionine gamma-synthase: K734_03000.
6. From the product of step 3: L-Homoserine => O-Phospho-L-homoserine. Reaction R01771. No gene is listed for this step.
7. O-Phospho-L-homoserine => L-Cystathionine. Reaction R13363. No gene is listed for this step.
8. L-Cystathionine => L-Homocysteine. Reaction R01286. No gene is listed for this step.
9. L-Homocysteine => L-Methionine. Reaction R00946 or R04405. No gene is listed for this step.

[Further reactions]
- 5'-Methylthioadenosine => S-Methyl-5-thio-D-ribose 1-phosphate. 5'-Methylthioadenosine + Orthophosphate <=> Adenine + S-Methyl-5-thio-D-ribose 1-phosphate (R01402, EC 2.4.2.28). Catalysed by purine-nucleoside/S-methyl-5'-thioadenosine phosphorylase / adenosine deaminase: K734_05945.
- L-Cystathionine <=> L-Cysteine. L-Cystathionine + H2O <=> L-Cysteine + Ammonia + 2-Oxobutanoate (R01001, EC 4.4.1.1). Catalysed by cystathionine gamma-lyase: K734_01100.
- L-Methionine => Methanethiol. L-Methionine + H2O <=> Methanethiol + Ammonia + 2-Oxobutanoate (R00654, EC 4.4.1.11). Catalysed by methionine-gamma-lyase: K734_03640.
- Methanethiol => L-Methionine. O-Acetyl-L-homoserine + Methanethiol <=> L-Methionine + Acetate (R00651, EC 2.5.1.49). Catalysed by O-acetylhomoserine (thiol)-lyase: K734_10140.
- L-Homoserine => O-Acetyl-L-homoserine. Acetyl-CoA + L-Homoserine <=> CoA + O-Acetyl-L-homoserine (R01776, EC 2.3.1.31). Catalysed by homoserine O-acetyltransferase/O-succinyltransferase: K734_10865.
- O-Acetyl-L-homoserine => L-Homocysteine. O-Acetyl-L-homoserine + Hydrogen sulfide <=> L-Homocysteine + Acetate (R01287, EC 2.5.1.49). Catalysed by O-acetylhomoserine (thiol)-lyase: K734_10140.
- O-Acetyl-L-homoserine => L-Homocysteine. O-Acetyl-L-homoserine + Thiosulfate + Thioredoxin + H+ <=> L-Homocysteine + Sulfite + Thioredoxin disulfide + Acetate (R02026). Catalysed by cystathionine gamma-synthase: K734_03000; O-acetylhomoserine (thiol)-lyase: K734_10140.
- O-Acetyl-L-homoserine => L-Cystathionine. O-Acetyl-L-homoserine + L-Cysteine <=> L-Cystathionine + Acetate (R03217, EC 2.5.1.48). Catalysed by cystathionine gamma-synthase: K734_03000.
- O-Succinyl-L-homoserine => 2-Oxobutanoate. O-Succinyl-L-homoserine + H2O <=> 2-Oxobutanoate + Succinate + Ammonia (R00999, EC 2.5.1.48). Catalysed by cystathionine gamma-synthase: K734_03000.
- 2-Oxobutanoate <=> (S)-2-Aminobutanoate. (S)-2-Aminobutanoate + 2-Oxoglutarate <=> 2-Oxobutanoate + L-Glutamate (R10991, EC 2.6.1.42). Catalysed by branched-chain amino acid aminotransferase: K734_07825.
- (S)-2-Aminobutanoate => gamma-L-Glutamyl-L-2-aminobutyrate. ATP + L-Glutamate + (S)-2-Aminobutanoate <=> ADP + Orthophosphate + gamma-L-Glutamyl-L-2-aminobutyrate (R10993, EC 6.3.2.2). Catalysed by glutamate---cysteine ligase: K734_08720.
- gamma-L-Glutamyl-L-2-aminobutyrate => Ophthalmate. ATP + gamma-L-Glutamyl-L-2-aminobutyrate + Glycine <=> ADP + Orthophosphate + Ophthalmate (R10994, EC 6.3.2.3). Catalysed by glutathione synthase: K734_11165.
- O-Succinyl-L-homoserine => L-Homocysteine. O-Succinyl-L-homoserine + Hydrogen sulfide <=> L-Homocysteine + Succinate (R01288, EC 2.5.1.48). Catalysed by cystathionine gamma-synthase: K734_03000.
- L-Cysteine <=> Pyruvate. L-Cysteine + H2O <=> Hydrogen sulfide + Pyruvate + Ammonia (R00782, EC 4.4.1.1). Catalysed by cystathionine gamma-lyase: K734_01100.
- 3-Sulfino-L-alanine => 3-Sulfinylpyruvate. 3-Sulfino-L-alanine + 2-Oxoglutarate <=> 3-Sulfinylpyruvate + L-Glutamate (R02619, EC 2.6.1.1). Catalysed by aspartate aminotransferase: K734_09015.
- L-Cysteine <=> Mercaptopyruvate. L-Cysteine + 2-Oxoglutarate <=> Mercaptopyruvate + Glutamate (R00896, EC 2.6.1.1). Catalysed by aspartate aminotransferase: K734_09015.
- L-Cysteate <=> 3-Sulfopyruvate. L-Cysteate + 2-Oxoglutarate <=> 3-Sulfopyruvate + L-Glutamate (R02433, EC 2.6.1.1). Catalysed by aspartate aminotransferase: K734_09015.
- L-Cysteine <=> D-Cysteine (R00903, EC 5.1.1.10). Catalysed by amino-acid racemase: K734_08950.
- L-Cystine => Thiocysteine. L-Cystine + H2O <=> Pyruvate + Ammonia + Thiocysteine (R02408, EC 4.4.1.1). Catalysed by cystathionine gamma-lyase: K734_01100.
- L-Serine => Dehydroalanine. L-Serine <=> Dehydroalanine + H2O (R00590, EC 4.3.1.17). Catalysed by L-serine dehydratase: K734_08605.
- O-Phospho-L-serine <=> 3-Phosphonooxypyruvate. O-Phospho-L-serine + 2-Oxoglutarate <=> 3-Phosphonooxypyruvate + L-Glutamate (R04173, EC 2.6.1.52). Catalysed by phosphoserine aminotransferase: K734_06830.
- 3-Phosphonooxypyruvate <=> 3-Phospho-D-glycerate. 3-Phospho-D-glycerate + NAD+ <=> 3-Phosphonooxypyruvate + NADH + H+ (R01513, EC 1.1.1.95). Catalysed by D-3-phosphoglycerate dehydrogenase / 2-oxoglutarate reductase: K734_10600.
- O-Phospho-L-serine => L-Cysteine. O-Phospho-L-serine + Hydrogen sulfide <=> L-Cysteine + Orthophosphate (R07274, EC 2.5.1.47). Catalysed by cysteine synthase: K734_10895.
- L-Methionine S-oxide => L-Methionine. L-Methionine + Thioredoxin disulfide + H2O <=> L-Methionine S-oxide + Thioredoxin (R02025, EC 1.8.4.14). Catalysed by L-methionine (R)-S-oxide reductase: K734_06390.
- (2R)-3-Sulfolactate <=> 3-Sulfopyruvate. (2R)-3-Sulfolactate + NAD+ <=> 3-Sulfopyruvate + NADH + H+ (R07136, EC 1.1.1.37). Catalysed by malate dehydrogenase: K734_02360.

[Compounds on the reference map, across all species]
S-Adenosyl-L-methionine; S-Adenosyl-L-homocysteine; Pyruvate; L-Alanine; L-Aspartate; Glutathione; Sulfate; L-Serine; L-Methionine; Sulfite; L-Cysteine; 2-Oxobutanoate; L-Homocysteine; 5'-Methylthioadenosine; 3-Phospho-D-glycerate; L-Homoserine; Hydrogen sulfide; Methanethiol; L-Aspartate 4-semialdehyde; L-Cystine; L-Cysteate; 3-Sulfino-L-alanine; D-Cysteine; Mercaptopyruvate; O-Acetyl-L-serine; O-Phospho-L-serine; O-Acetyl-L-homoserine; O-Phospho-L-homoserine; O-Succinyl-L-homoserine; S-Adenosylmethioninamine; 4-Methylthio-2-oxobutanoic acid; 1-Aminocyclopropane-1-carboxylate; L-Homocystine; Thiocysteine; Dehydroalanine; L-Cystathionine; (S)-2-Aminobutanoate; L-Methionine S-oxide; 4-Phospho-L-aspartate; 5-Methylthio-D-ribose; N-Formylmethionine; 3-Phosphonooxypyruvate; S-Inosyl-L-homocysteine; S-Ribosyl-L-homocysteine; S-Methyl-5-thio-D-ribose 1-phosphate; S-Methyl-5-thio-D-ribulose 1-phosphate; Nicotianamine; Aminoacyl-L-methionine; S-Glutathionyl-L-cysteine; 3-Sulfinylpyruvate; 3-Sulfopyruvate; 3-Mercaptolactate; S-Sulfo-L-cysteine; Ethylene; 3-(Methylthio)propanoate; Sulfur dioxide; 1-Deoxy-D-xylulose 5-phosphate; HSO3-; (S)-3-Sulfolactate; (2R)-3-Sulfolactate; 1,2-Dihydroxy-5-(methylthio)pent-1-en-3-one; 2,3-Diketo-5-methylthiopentyl-1-phosphate; 2-Hydroxy-3-keto-5-methylthiopentenyl-1-phosphate; N-Acyl-L-homoserine lactone; 5'-S-Methyl-5'-thioinosine; gamma-L-Glutamyl-L-2-aminobutyrate; Ophthalmate; S-Methyl-1-thio-D-xylulose 5-phosphate

[Modules complete in this genome]
- Cysteine biosynthesis, serine => cysteine (M00021)
- Methionine degradation (M00035)
- Cysteine biosynthesis, homocysteine + serine => cysteine (M00338)

[Related pathways]
- Glycolysis / Gluconeogenesis; Alanine, aspartate and glutamate metabolism; Glycine, serine and threonine metabolism; Valine, leucine and isoleucine biosynthesis; Taurine and hypotaurine metabolism; Glutathione metabolism; Pyruvate metabolism; Propanoate metabolism; Pantothenate and CoA biosynthesis; Terpenoid backbone biosynthesis; Sulfur metabolism
